# Redox homeostasis > ascorbate-based redox regulation

Organism: Chara braunii
Source: MapMan bin assignment (PLAZA 5.0)

Redox homeostasis > ascorbate-based redox regulation > ascorbate peroxidase (APX) (6):
CBR_g11895, CBR_g29363, CBR_g30060, CBR_g39625, CBR_g40382, CBR_g540

Redox homeostasis > ascorbate-based redox regulation > monodehydroascorbate reductase (MDAR) (1):
CBR_g42037

Redox homeostasis > ascorbate-based redox regulation > dehydroascorbate reductase (DHAR) (1):
CBR_g22068

Redox homeostasis > ascorbate-based redox regulation > glutathione reductase (GR) (2):
CBR_g36558, CBR_g21301

Redox homeostasis > ascorbate-based redox regulation > cyt-b561 electron shuttle hemoprotein (CYBASC) (1):
CBR_g3588

Redox homeostasis > ascorbate-based redox regulation > ascorbate metabolism (13):
CBR_g4022, CBR_g34727, CBR_g44345, CBR_g3524, CBR_g16849, CBR_g41657, CBR_g49482, CBR_g28830, CBR_g12579, CBR_g26392, CBR_g49488, CBR_g22254, CBR_g48422

Identifier: 10.5
Parent bin: Redox homeostasis
Child terms with annotated genes: Redox homeostasis > ascorbate-based redox regulation > ascorbate peroxidase (APX) (6); Redox homeostasis > ascorbate-based redox regulation > monodehydroascorbate reductase (MDAR) (1); Redox homeostasis > ascorbate-based redox regulation > dehydroascorbate reductase (DHAR) (1); Redox homeostasis > ascorbate-based redox regulation > glutathione reductase (GR) (2); Redox homeostasis > ascorbate-based redox regulation > cyt-b561 electron shuttle hemoprotein (CYBASC) (1); Redox homeostasis > ascorbate-based redox regulation > ascorbate metabolism (13)
